A KEGG organism pathway
Organism: Caulobacter inopinatus (Prokaryotes > Bacteria > Alphaproteobacteria > Caulobacter)
Genes are placed on KEGG's reference pathway by orthology. The organism may not use every step.
Only part of this genome's gene assignments is listed here.

Genes:
  polA (ABOZ73_12090): DNA polymerase I [K02335; EC 2.7.7.7]
  uvrB (ABOZ73_14170): excinuclease ABC subunit B [K03702]

Name of this pathway: Nucleotide excision repair - Caulobacter inopinatus
KEGG pathway ciw03420
Class: Genetic Information Processing > Replication and repair
